Quorum sensing - Polystyrenella longa
KEGG pathway plon02024
Organism: Polystyrenella longa (Prokaryotes > Bacteria > Planctomycetota > Polystyrenella)
Genes are placed on KEGG's reference pathway by orthology. The organism may not use every step.
Only part of this genome's gene assignments is listed here.
Class: Cellular Processes > Cellular community - prokaryotes

Genes
aroF_1 (Pla110_14670): Phospho-2-dehydro-3-deoxyheptonate aldolase, Tyr-sensitive [K01626; EC 2.5.1.54]
trpE (Pla110_44830): Anthranilate synthase component 1 [K01657; EC 4.1.3.27]
Pla110_11890: Long-chain-fatty-acid--CoA ligase FadD15 [K01897; EC 6.2.1.3]
Pla110_18150: Long-chain-fatty-acid--CoA ligase FadD15 [K01897; EC 6.2.1.3]
gsiA (Pla110_27890): peptide/nickel transport system ATP-binding protein [K02031]
hbpA (Pla110_32220): Heme-binding protein A precursor [K02035]
Pla110_17330: hypothetical protein [K02055]
Pla110_19950: preprotein translocase subunit SecA [K03070; EC 7.4.2.8]
Pla110_38610: preprotein translocase subunit SecA [K03070; EC 7.4.2.8]
secG (Pla110_15550): preprotein translocase subunit SecG [K03075]
secY (Pla110_34760): preprotein translocase subunit SecY [K03076]
ffh (Pla110_00770): Signal recognition particle protein [K03106; EC 3.6.5.4]
ftsY (Pla110_05670): fused signal recognition particle receptor [K03110]
yidC (Pla110_31400): YidC/Oxa1 family membrane protein insertase [K03217]
ntcA (Pla110_02040): CRP/FNR family transcriptional regulator, cyclic AMP receptor protein [K10914]
crp (Pla110_20510): CRP/FNR family transcriptional regulator, cyclic AMP receptor protein [K10914]
ribD (Pla110_46310): Riboflavin biosynthesis protein RibD [K11752; EC 3.5.4.26, 1.1.1.193]
Pla110_23450: bifunctional preprotein translocase subunit SecD/SecF [K12257]
Pla110_43030: Proprotein convertase P-domain protein [K20276]
